Glyoxylate and dicarboxylate metabolism in Serratia plymuthica (strain AS9)
Subsystem of Path2Models BMID000000141163, a genome-scale metabolic model of Serratia plymuthica (strain AS9). It holds 24 reactions and 29 genes.
The model assigns no subsystems; reactions are grouped by the KEGG pathway of their KEGG reaction, so a group may be only a fragment of its pathway. Arrows are two-way because the pipeline did not curate directions.

- H2O + cis-aconitate(3-) <-> isocitrate(3-) in the intracellular. isocitrate hydro-lyase (cis-aconitate-forming) (EC 4.2.1.3), encoded by acnA [SerAS9_2649] or acnB [SerAS9_4211].
- isocitrate(3-) <-> succinate(2-) + glyoxylate in the intracellular. isocitrate glyoxylate-lyase (succinate-forming) (EC 4.1.3.1), encoded by aceA [SerAS9_4599].
- H2O + acetyl-CoA(4-) + glyoxylate <-> H(+) + CoA + (S)-malate in the intracellular. acetyl-CoA:glyoxylate C-acetyltransferase (thioester-hydrolysing, carboxymethyl-forming) (EC 2.3.3.9, 4.1.3.2), encoded by aceB [SerAS9_4600].
- H(+) + NADH(2-) + oxaloacetate <-> NAD(+) + (S)-malate in the intracellular. (S)-malate:NAD+ oxidoreductase (EC 1.1.1.299, 1.1.1.37, 1.1.1.38), encoded by mdh [SerAS9_0409].
- H(+) + NADH(2-) + 3-hydroxypyruvate <-> D-glycerate + NAD(+) in the intracellular. D-Glycerate:NAD+ 2-oxidoreductase (EC 1.1.1.26, 1.1.1.29, 1.1.1.79, 1.1.1.81), encoded by ghrA [SerAS9_1881] or SERAS9_RS12430 [SerAS9_2479].
- H(+) + 3-phospho-D-glycerate + ADP <-> D-glycerate + ATP in the intracellular. ATP:(R)-glycerate 3-phosphotransferase (EC 2.7.1.31), encoded by SERAS9_RS05465 [SerAS9_1070].
- H(+) + 3-hydroxypyruvate + NADPH <-> D-glycerate + NADP(+) in the intracellular. D-Glycerate:NADP+ 2-oxidoreductase (EC 1.1.1.79, 1.1.1.81, 1.1.1.92), encoded by ghrA [SerAS9_1881] or SERAS9_RS12430 [SerAS9_2479].
- H(+) + NADPH + glyoxylate <-> glycolate + NADP(+) in the intracellular. glycolate:NADP+ oxidoreductase (EC 1.1.1.26, 1.1.1.79), encoded by ghrA [SerAS9_1881].
- H2O + 2-phosphonatoglycolate(3-) <-> glycolate + phosphate in the intracellular. 2-Phosphoglycolate phosphohydrolase (EC 3.1.3.18), encoded by SERAS9_RS23455 [SerAS9_4692].
- hydrogen peroxide + glyoxylate <-> glycolate + dioxygen in the intracellular. Glycolate:oxygen 2-oxidoreductase (EC 1.1.3.-, 1.1.3.15), encoded by ghrA [SerAS9_1881].
- H(+) + NADH(2-) + glyoxylate <-> glycolate + NAD(+) in the intracellular. Glycolate:NAD+ oxidoreductase (EC 1.1.1.26, 1.1.1.29, 1.1.1.79), encoded by ghrA [SerAS9_1881].
- AH2 + glyoxylate <-> glycolate + an oxidized electron acceptor in the intracellular. glycolate:acceptor 2-oxidoreductase (EC 1.1.99.14), encoded by ghrA [SerAS9_1881].
- formate + NAD(+) <-> NADH(2-) + CO(2) in the intracellular. Formate:NAD+ oxidoreductase (EC 1.2.1.2), encoded by fdnG [SerAS9_0042] or fdxH [SerAS9_0043] or fdoI [SerAS9_0044] or fdhF [SerAS9_4321].
- glycine + (6S)-5,6,7,8-tetrahydrofolate + NAD(+) <-> NADH(2-) + CO(2) + NH4(+) + (6R)-5,10-methylenetetrahydrofolate in the intracellular. glycine synthase (EC 1.4.4.2, 1.8.1.4, 2.1.2.10), encoded by gcvH [SerAS9_4122] or gcvT [SerAS9_4123].
- (6R)-5,10-methylenetetrahydrofolate + H2O + glycine <-> L-serine + (6S)-5,6,7,8-tetrahydrofolate in the intracellular. 5,10-Methylenetetrahydrofolate:glycine hydroxymethyltransferase (EC 2.1.2.1), encoded by glyA [SerAS9_3839] or gcvT [SerAS9_4123].
- L-serine + glyoxylate <-> glycine + 3-hydroxypyruvate in the intracellular. L-Serine:glyoxylate aminotransferase (EC 2.6.1.45), encoded by glyA [SerAS9_3839].
- 3-hydroxypyruvate <-> 2-hydroxy-3-oxopropanoate in the intracellular. hydroxypyruvate aldose-ketose-isomerase (EC 5.3.1.22), encoded by SERAS9_RS07460 [SerAS9_1474] or SERAS9_RS11900 [SerAS9_2367].
- H2O + 10-formyltetrahydrofolate(2-) <-> H(+) + formate + (6S)-5,6,7,8-tetrahydrofolate in the intracellular. 10-Formyltetrahydrofolate amidohydrolase (EC 3.5.1.10), encoded by purU [SerAS9_2744].
- H(+) + L-glutamine zwitterion + ADP + phosphate <-> NH4(+) + ATP + L-glutamate in the intracellular. L-Glutamate:ammonia ligase (ADP-forming) (EC 6.3.1.2), encoded by glnA [SerAS9_4966] or glsB [SerAS9_4242].
- 2 H2O + dioxygen <-> 2 hydrogen peroxide in the intracellular. hydrogen-peroxide:hydrogen-peroxide oxidoreductase (EC 1.11.1.21, 1.11.1.6), encoded by katA [SerAS9_3474].
- 2 H(+) + 3-phospho-D-glycerate + 2-phosphonatoglycolate(3-) <-> D-ribulose 1,5-bisphosphate(4-) + dioxygen in the intracellular. D-Ribulose 1,5-bisphosphate oxygenase (EC 4.1.1.-, 4.1.1.39), encoded by SERAS9_RS01005 [SerAS9_0199].
- pyruvate + glyoxylate <-> 4-hydroxy-2-oxoglutarate(2-) in the intracellular. 4-hydroxy-2-oxoglutarate glyoxylate-lyase (pyruvate-forming) (EC 4.1.1.3, 4.1.2.14, 4.1.3.16), encoded by SERAS9_RS14275 [SerAS9_2859] or SERAS9_RS22965 [SerAS9_4597].
- H2O + cis-aconitate(3-) <-> citrate in the intracellular. citrate hydro-lyase (cis-aconitate-forming) (EC 4.2.1.3, 4.2.1.4), encoded by acnA [SerAS9_2649] or acnB [SerAS9_4211].
- H2O + acetyl-CoA(4-) + oxaloacetate <-> H(+) + CoA + citrate in the intracellular. acetyl-CoA:oxaloacetate C-acetyltransferase (thioester-hydrolysing) (EC 2.3.3.1, 2.3.3.3, 4.1.3.7), encoded by SERAS9_RS06250 [SerAS9_1234] or citF [SerAS9_3292] or citE [SerAS9_3293] or citD [SerAS9_3294].